Glycolysis in Slackia isoflavoniconvertens

Class: Carbohydrate degradation. Proteins placed by automatic annotation (unreviewed entries).

Sub-pathway: D-glyceraldehyde 3-phosphate from glycerone phosphate
Step 1 of 1: triose-phosphate isomerase (EC 5.3.1.1). Genes: tpiA (DMP05_02730, A0A3N0IGL6)
  D-glyceraldehyde 3-phosphate = dihydroxyacetone phosphate [RHEA:18585]

Sub-pathway: pyruvate from D-glyceraldehyde 3-phosphate
Step 2 of 5: phosphoglycerate kinase (EC 2.7.2.3). Genes: pgk (DMP05_09730, A0A3N0I5U6), pgk (DMP05_02725, A0A3N0IIQ1)
  (2R)-3-phosphoglycerate + ATP = (2R)-3-phospho-glyceroyl phosphate + ADP [RHEA:14801]
Step 3 of 5: phosphoglycerate mutase (2,3-diphosphoglycerate-dependent) (EC 5.4.2.11); phosphoglycerate mutase (2,3-diphosphoglycerate-independent) (EC 5.4.2.12). Genes: gpmI (DMP05_02735, A0A3N0IGJ2)
  (2R)-2-phosphoglycerate = (2R)-3-phosphoglycerate [RHEA:15901]
Step 4 of 5: phosphopyruvate hydratase (EC 4.2.1.11). Genes: eno (DMP05_04975, A0A3N0IEU6)
  (2R)-2-phosphoglycerate = phosphoenolpyruvate + H2O [RHEA:10164]
